Organism: Zea mays Ki3
Source: MaizeGDB_E2P2_Ki3 E2P2 pathway table (computationally predicted pathway/genome database)

Reactions in order:
1. H+ + L-serine + palmitoyl-CoA => CO2 + 3-dehydrosphinganine + coenzyme A (EC 2.3.1.50)
   enzyme: serine C-palmitoyltransferase, encoded by Zm00029ab011170, Zm00029ab078220, Zm00029ab080560, Zm00029ab088390, Zm00029ab091830, Zm00029ab091840, Zm00029ab092430, Zm00029ab101370, Zm00029ab116450, Zm00029ab139230, Zm00029ab173520, Zm00029ab173530, Zm00029ab173880, Zm00029ab174490, Zm00029ab175180, Zm00029ab176230, Zm00029ab176250, Zm00029ab267390, Zm00029ab267400, Zm00029ab291300, Zm00029ab363010, Zm00029ab368830, Zm00029ab379430, Zm00029ab401650, Zm00029ab404940, Zm00029ab415450, Zm00029ab433720, Zm00029ab452950
2. 3-dehydrosphinganine + NADPH + H+ => sphinganine + NADP+ (EC 1.1.1.102)
   enzyme: 3-dehydrosphinganine reductase, encoded by Zm00029ab195000, Zm00029ab262420
3. sphinganine + an acyl-CoA => a dihydroceramide + coenzyme A + H+ (EC 2.3.1.24)
   no enzyme is linked to this step in the database
4. a dihydroceramide + a sterol 3-glucoside => a β-D-glucosyl-N-acylsphinganine + a sterol (EC 2.4.1)
   no enzyme is linked to this step in the database
5. UDP-α-D-glucose + a dihydroceramide => a β-D-glucosyl-N-acylsphinganine + UDP + H+ (EC 2.4.1.80)
   enzyme: ceramide glucosyltransferase, encoded by Zm00029ab380870
   follows step 3
6. a β-D-glucosyl-N-acylsphinganine + dioxygen + 2 ferrocytochrome b5 + 2 H+ => a β-D-glucosyl-N-acylsphingosine + 2 ferricytochrome b5 + 2 H2O (EC 1.14.19.17)
   enzyme: sphingolipid 4-desaturase, encoded by Zm00029ab077360, Zm00029ab181530, Zm00029ab404290
   follows step 4
7. a dihydroceramide + dioxygen + 2 ferrocytochrome b5 + 2 H+ => a (C18)-phytoceramide + H2O + 2 ferricytochrome b5 (EC 1.14.18.5)
   no enzyme is linked to this step in the database
   follows step 3
8. a (C18)-phytoceramide + dioxygen + 2 ferrocytochrome b5 + 2 H+ => an (8E)-4-hydroxysphing-8-enine ceramide + 2 ferricytochrome b5 + 2 H2O (EC 1.14.19.29)
   enzyme: sphingolipid 8-(E/Z)-desaturase, encoded by Zm00029ab101050, Zm00029ab325190
9. a dihydroceramide + ATP => a dihydroceramide 1-phosphate + ADP + H+ (EC 2.7.1.138)
   enzyme: ceramide kinase, encoded by Zm00029ab151220, Zm00029ab192980
   follows step 3
10. a dihydroceramide + dioxygen + 2 ferrocytochrome b5 + 2 H+ => a (2'R)-2'-hydroxydihydroceramide + 2 ferricytochrome b5 + H2O (EC 1.14.18.7)
   enzyme: dihydroceramide fatty acyl 2-hydroxylase, encoded by Zm00029ab033840, Zm00029ab061170
   follows step 3
11. a 1-phosphatidyl-1D-myo-inositol + a dihydroceramide => an inositol phosphodihydroceramide + a 1,2-diacyl-sn-glycerol (EC 2.7.1)
   no enzyme is linked to this step in the database
   follows step 3
12. sphinganine + ATP => H+ + sphinganine 1-phosphate + ADP (EC 2.7.1.91)
   enzyme: sphingosine kinase, encoded by Zm00029ab045050, Zm00029ab110180, Zm00029ab139800, Zm00029ab178820, Zm00029ab339870, Zm00029ab446790
   follows step 2
13. sphinganine + dioxygen + 2 ferrocytochrome b5 + 2 H+ => phytosphingosine + H2O + 2 ferricytochrome b5 (EC 1.14.18.5)
   enzyme: sphingolipid C4-monooxygenase, encoded by Zm00029ab040090, Zm00029ab113010, Zm00029ab148740, Zm00029ab163440, Zm00029ab175810, Zm00029ab195210, Zm00029ab195230, Zm00029ab201390, Zm00029ab208840, Zm00029ab265150, Zm00029ab293330, Zm00029ab306050, Zm00029ab375060, Zm00029ab388280
   follows step 2

Genes (60): Zm00029ab011170, Zm00029ab078220, Zm00029ab080560, Zm00029ab088390, Zm00029ab091830, Zm00029ab091840, Zm00029ab092430, Zm00029ab101370, Zm00029ab116450, Zm00029ab139230, Zm00029ab173520, Zm00029ab173530, Zm00029ab173880, Zm00029ab174490, Zm00029ab175180, Zm00029ab176230, Zm00029ab176250, Zm00029ab267390, Zm00029ab267400, Zm00029ab291300, Zm00029ab363010, Zm00029ab368830, Zm00029ab379430, Zm00029ab401650, Zm00029ab404940, Zm00029ab415450, Zm00029ab433720, Zm00029ab452950, Zm00029ab195000, Zm00029ab262420, Zm00029ab380870, Zm00029ab077360, Zm00029ab181530, Zm00029ab404290, Zm00029ab101050, Zm00029ab325190, Zm00029ab151220, Zm00029ab192980, Zm00029ab033840, Zm00029ab061170, Zm00029ab045050, Zm00029ab110180, Zm00029ab139800, Zm00029ab178820, Zm00029ab339870, Zm00029ab446790, Zm00029ab040090, Zm00029ab113010, Zm00029ab148740, Zm00029ab163440, Zm00029ab175810, Zm00029ab195210, Zm00029ab195230, Zm00029ab201390, Zm00029ab208840, Zm00029ab265150, Zm00029ab293330, Zm00029ab306050, Zm00029ab375060, Zm00029ab388280

Pathway name: sphingolipid biosynthesis (plants)

Identifier: PWY-5129
Synonyms: ceramide biosynthesis (plants)
Pathway class: Sphingolipid Biosynthesis
Evidence in the reference record: computational

Summary (from the reference record of this pathway):
General Background Sphingolipids are ubiquitous components of eukaryotic cells. They are composed of a long-chain base (amino alcohol), an amide linked fatty acyl chain, and a polar head. The predominant long-chain bases in plants are C18 amino alcohols, with sphinganine, 4-hydroxysphinganine, and 4-hydroxy-8-sphingenine being the prevalent long-chain bases. Whilst, the prevalent long-chain bases of many mammalian sphingolipids, sphingosine (4-sphingenine), is found only in trace amounts in plants. The predominant fatty acyl chains in plants are alpha-hydroxy fatty acids, with saturated C22 to C26 hydroxy fatty acyl chains, especially 2-hydroxylignoceric acid, are the most common ones. Ceramide (without a polar head group), glucosylceramide, and derivatives of inositolphosphorylceramide are the predominant plant sphingolipids. Sphingomyelin, which has phosphocholine as the polar head group and is the major phosphosphingolipid in animals, has not been detected in plants. On the other hand, yeast contains exclusively inositolphosphorylceramides. Species- and tissue-specific diversity of the long-chain base and fatty acyl chain exists in plant glucosylceramides. In general, seed glucosylceramides are enriched with dihydroxy long-chain bases and C16 to C20 saturated hydroxy fatty acids. In contrast, leaves are enriched with trihydroxy long-chain bases and very long-chain (C20 to C26) saturated and monoenoic hydroxy fatty acids. Monoenoic hydroxyl fatty acids are predominantly found in glucosylceramides from cold hardy crops and Arabidopsis. It is estimated that sphingolipids account for up to 10% of total lipids in plants. Glucosylceramide is the major sphingolipid. It is a significant lipid component of the plant cell plasma and tonoplast. While our knowledge of sphingolipid functions are mainly learned from studies in mammals and yeast, plant sphingolipids are thought to serve as membrane structural components and signal molecules. About This Pathway Two mechanisms were shown for ceramide formation via condensation of a fatty acyl group with the amino group of a long chain base. One utilizes acyl-CoAs and is catalyzed by sphinganine N-acyltransferase, the other uses free fatty acids by ceramide synthase. The sphinganine N-acyltransferase route is most likely the major route in plants. The relative activity of sphinganine N-acyltransferase using acyl-CoA of varying chain length from 16 to 24 carbons parallel the distribution of fatty acyl chains in glucosylceramides from different plant sources. It suggests that sphinganine N-acyltransferase plays a key role in determining the respective acyl chain composition of naturally occurring plant glucosylceramides. Although hydroxylation of the long chain base can occur with free sphinganine, hydroxylation and desaturation of long chain bases, as well as alpha-hydroxylation of fatty acyl chains, occur primarily after the formation of ceramides.
